# Phytohormone action > brassinosteroid > conjugation and degradation > brassinosteroid hydroxylase (CYP72B)

Organism: Dioscorea dumetorum
Source: MapMan bin assignment (PLAZA 5.0)

Genes assigned to this bin (5):
DDU314G0433 DDU521G0203 DDU556G0420 DDU587G0006 DDU127G0014

Identifier: 11.3.3.2
Parent bin: Phytohormone action > brassinosteroid > conjugation and degradation
